One subsystem of Gut microbiome atlas model msp_0502, a genome-scale metabolic model of unclassified Bacteroides (metagenomic species pangenome msp_0502): 11 reactions.
The model file names no subsystems; reactions are grouped by the subsystem or pathway that their identifiers have in BiGG, VMH, KEGG or MetaCyc, so a group may be only a fragment of its pathway.

1. ATP:pyruvate,orthophosphate phosphotransferase, EC 2.7.9.1
   PPi + AMP + Phosphoenolpyruvate → ATP + Phosphate + Pyruvate + H+  (cytosol)

2. Acetyl-CoA:formate C-acetyltransferase, EC 2.3.1.54
   CoA + Pyruvate → Acetyl-CoA + Formate  (cytosol)

3. Acetyl-CoA hydrolase, EC 3.1.2.1
   H2O + Acetyl-CoA → CoA + Acetate + H+  (cytosol)

4. (S)-Malate:NADP+ oxidoreductase(oxaloacetate-decarboxylating), EC 1.1.1.38, 1.1.1.39, 1.1.1.40, 4.1.1.3
   NAD + L-Malate ⇌ NADH + CO2 + Pyruvate  (cytosol)

5. (S)-Malate:NADP+ oxidoreductase(oxaloacetate-decarboxylating), EC 1.1.1.38, 1.1.1.39, 1.1.1.40, 4.1.1.3
   NADP + L-Malate ⇌ NADPH + CO2 + Pyruvate  (cytosol)

6. Oxaloacetate carboxy-lyase, EC 4.1.1.3
   Oxaloacetate + H+ → CO2 + Pyruvate  (cytosol)

7. Acetyl adenylate:CoA ligase (AMP-forming), EC 6.2.1.1
   CoA + Acetyl adenylate → AMP + Acetyl-CoA  (cytosol)

8. Acetate:CoA ligase (AMP-forming), EC 6.2.1.1
   PPi + Acetyl adenylate → ATP + Acetate + H+  (cytosol)

9. S-(2-Hydroxyacyl)glutathione hydrolase, EC 3.1.2.6
   H2O + (R)-S-Lactoylglutathione → GSH + H+ + D-Lactate  (cytosol)

10. NTP:pyruvate O2-phosphotransferase, EC 2.7.1.40
   Phosphoenolpyruvate + NDP → Pyruvate + NTP  (cytosol)

11. (R)-S-Lactoylglutathione methylglyoxal-lyase (isomerizing), EC 4.4.1.5
   (R)-S-Lactoylglutathione → GSH + 2-Oxopropanal  (cytosol)

Subsystem: Pyruvate metabolism